A KEGG organism pathway
Organism: Candidatus Phytoplasma rubi (Prokaryotes > Bacteria > Mycoplasmatota > Phytoplasma)
Derived from the reference map by orthology, which does not show that the pathway is active here.

Reactions:
L-Methionine => S-Adenosyl-L-methionine. Orthophosphate + Diphosphate + S-Adenosyl-L-methionine <=> ATP + L-Methionine + H2O (R00177, EC 2.5.1.6). Catalysed by S-adenosylmethionine synthetase: RS022_03010.
Mercaptopyruvate => 3-Mercaptolactate. 3-Mercaptolactate + NAD+ <=> Mercaptopyruvate + NADH + H+ (R03104, EC 1.1.1.27). Catalysed by L-lactate dehydrogenase: RS022_02750.

The pathway described above: Cysteine and methionine metabolism - Candidatus Phytoplasma rubi
KEGG pathway prub00270
Class: Metabolism > Amino acid metabolism

Cysteine and methionine are sulfur-containing amino acids. Cysteine is synthesized from serine through different pathways in different organism groups. In bacteria and plants, cysteine is converted from serine (via acetylserine) by transfer of hydrogen sulfide. In animals, methionine-derived homocysteine is used as sulfur source and its condensation product with serine (cystathionine) is converted to cysteine. Cysteine is metabolized to pyruvate in multiple routes. Methionine is an essential amino acid, which animals cannot synthesize. In bacteria and plants, methionine is synthesized from aspartate. S-Adenosylmethionine (SAM), synthesized from methionine and ATP, is a methyl group donor in many important transfer reactions including DNA methylation for regulation of gene expression. SAM may also be used to regenerate methionine in the methionine salvage pathway.
